A KEGG organism pathway
Organism: Cnuibacter physcomitrellae (Prokaryotes > Bacteria > Actinomycetota > Cnuibacter)
Projected from a reference pathway through KEGG orthologs, so not all of it need apply to this organism.

Genes:
* B5808_09275: anthranilate synthase component I [K01657; EC 4.1.3.27]
* B5808_07875: 3-deoxy-7-phosphoheptulonate synthase class II [K01626; EC 2.5.1.54]
* B5808_16800: hypothetical protein [K20262; EC 1.10.3.16]
* B5808_04035: DNA-binding response regulator [K07667]
* B5808_01030: hypothetical protein [K02055]
* B5808_18460: ABC transporter substrate-binding protein [K02055]
* B5808_01020: hypothetical protein [K02053]
* B5808_18450: ABC transporter permease [K02053]
* B5808_18455: ABC transporter permease [K02054]
* B5808_01025: hypothetical protein [K02052]
* B5808_18445: spermidine/putrescine ABC transporter ATP-binding protein [K02052]
* B5808_02280: hypothetical protein [K01999]
* B5808_04955: ABC transporter substrate-binding protein [K01999]
* B5808_19065: hypothetical protein [K01999]
* B5808_04975: branched-chain amino acid ABC transporter permease [K01997]
* B5808_19070: hypothetical protein [K01997]
* B5808_19075: hypothetical protein [K01997]
* B5808_04970: branched-chain amino acid ABC transporter permease [K01998]
* B5808_19080: hypothetical protein [K01998]
* B5808_02270: ABC transporter ATP-binding protein [K01995]
* B5808_04965: ABC transporter ATP-binding protein [K01995]
* B5808_19085: hypothetical protein [K01995]
* B5808_02265: hypothetical protein [K01996]
* B5808_04960: ABC transporter ATP-binding protein [K01996]
* B5808_19090: hypothetical protein [K01996]
* B5808_17390: MBL fold metallo-hydrolase [K13075; EC 3.1.1.81]
* B5808_20135: MBL fold metallo-hydrolase [K13075; EC 3.1.1.81]
* B5808_02775: hypothetical protein [K20276]
* B5808_03355: hypothetical protein [K20276]
* B5808_05835: long-chain-fatty-acid--CoA ligase [K01897; EC 6.2.1.3]
* B5808_07860: long-chain fatty acid--CoA ligase [K01897; EC 6.2.1.3]
* B5808_19120: hypothetical protein [K01897; EC 6.2.1.3]
* B5808_13120: riboflavin biosynthesis protein RibD [K11752; EC 3.5.4.26, 1.1.1.193]
* B5808_14385: hypothetical protein [K09936]
* B5808_11145: ABC transporter substrate-binding protein [K15580]
* B5808_11140: ABC transporter permease [K15581]
* B5808_11135: peptide ABC transporter permease [K15582]
* B5808_11130: ABC transporter ATP-binding protein [K10823]
* B5808_00640: ABC transporter substrate-binding protein [K02035]
* B5808_02665: peptide ABC transporter substrate-binding protein [K02035]
* B5808_06160: peptide ABC transporter substrate-binding protein [K02035]
* B5808_08110: hypothetical protein [K02035]
* B5808_17470: hypothetical protein [K02035]
* B5808_18220: hypothetical protein [K02035]
* B5808_00645: peptide ABC transporter permease [K02033]
* B5808_02660: ABC transporter permease [K02033]
* B5808_06165: peptide ABC transporter permease [K02033]
* B5808_08115: ABC transporter permease [K02033]
* B5808_17450: hypothetical protein [K02033]
* B5808_18225: peptide ABC transporter permease [K02033]
* B5808_00650: peptide ABC transporter permease [K02034]
* B5808_02655: peptide ABC transporter permease [K02034]
* B5808_06170: peptide ABC transporter permease [K02034]
* B5808_08120: ABC transporter permease [K02034]
* B5808_17455: peptide ABC transporter permease [K02034]
* B5808_18230: peptide ABC transporter permease [K02034]
* B5808_00655: dipeptide/oligopeptide/nickel ABC transporter ATP-binding protein [K02031]
* B5808_02650: hypothetical protein [K02031]
* B5808_06175: glutathione ABC transporter ATP-binding protein [K02031]
* B5808_08125: hypothetical protein [K02031]
* oppD (B5808_17465): ABC transporter ATP-binding protein [K02031]
* B5808_18210: hypothetical protein [K02031]
* B5808_00660: peptide ABC transporter ATP-binding protein [K02032]
* B5808_17460: hypothetical protein [K02032]
* B5808_11990: hypothetical protein [K03217]
* B5808_19030: membrane protein insertase YidC [K03217]
* B5808_14065: preprotein translocase subunit SecE [K03073]
* B5808_09085: preprotein translocase subunit SecG [K03075]
* B5808_04780: preprotein translocase subunit SecY [K03076]
* B5808_09485: preprotein translocase subunit YajC [K03210]
* B5808_12565: preprotein translocase subunit SecA [K03070; EC 7.4.2.8]
* B5808_06005: signal recognition particle-docking protein FtsY [K03110]
* B5808_06025: signal recognition particle protein [K03106; EC 3.6.5.4]
* B5808_07585: hypothetical protein
* B5808_19970: hypothetical protein
* B5808_20500: hypothetical protein

Name of this pathway: Quorum sensing - Cnuibacter physcomitrellae
KEGG pathway cphy02024
Class: Cellular Processes > Cellular community - prokaryotes
